A KEGG organism pathway
Organism: Borrelia turcica (Prokaryotes > Bacteria > Spirochaetota > Borrelia)
Derived from the reference map by orthology, which does not show that the pathway is active here.

Genes
DB313_00485: V-type ATP synthase subunit
DB313_00480: V-type ATP synthase subunit
DB313_00475: V-type ATP synthase subunit
DB313_00495: V-type ATP synthase subunit E [K02121]
DB313_00470: V-type ATP synthase subunit I [K02123]
DB313_00465: V-type ATP synthase subunit K [K02124]

The pathway described above: Oxidative phosphorylation - Borrelia turcica
KEGG pathway btur00190
Class: Metabolism > Energy metabolism
